Galactose metabolism in Absicoccus porci

Class: Carbohydrate metabolism. Proteins placed by automatic annotation (unreviewed entries).

Member: UDP-glucose 4-epimerase (EC 5.1.3.2). Genes: galE (EDX97_09285, A0A3N0HYS2)
  UDP-alpha-D-glucose = UDP-alpha-D-galactose [RHEA:22168]
